Pyrimidine salvage in Hoeflea sp. IMCC20628

Genome GCF_001011155.1 (Alphaproteobacteria); 7 of 11 orthologous groups present.

- Cdd, Cytidine deaminase (COG0295; EC 3.5.4.5): IMCC20628_RS20250 (WP_082128258.1, 129 aa)
  (1) cytidine + H2O + H(+) = uridine + NH4(+). (2) 2'-deoxycytidine + H2O + H(+) = 2'-deoxyuridine + NH4(+)
- SsnA, Cytosine deaminase (COG0402; EC 3.5.4.1): IMCC20628_RS01370 (WP_047028706.1, 428 aa), IMCC20628_RS09620 (WP_047030035.1, 439 aa), IMCC20628_RS14220 (WP_047030758.1, 429 aa), IMCC20628_RS14555 (WP_047030816.1, 454 aa)
  cytosine + H2O + H(+) = uracil + NH4(+)
- Upp, Uracil phosphoribosyltransferase (COG0035; EC 2.4.2.9): IMCC20628_RS20220 (WP_047031689.1, 209 aa)
  UMP + diphosphate = 5-phospho-alpha-D-ribose 1-diphosphate + uracil
- DeoA, Thymidine phosphorylase (COG0213; EC 2.4.2.4): IMCC20628_RS20230 (WP_047031691.1, 436 aa)
  thymidine + phosphate = 2-deoxy-alpha-D-ribose 1-phosphate + thymine
- NrdA, Ribonucleotide reductase alpha subunit (COG0209; EC 1.17.4.1): IMCC20628_RS08365 (WP_047029841.1, 1280 aa)
  a 2'-deoxyribonucleoside 5'-diphosphate + [thioredoxin]-disulfide + H2O = a ribonucleoside 5'-diphosphate + [thioredoxin]-dithiol
- Tdk, Thymidine kinase (COG1435; EC 2.7.1.21): IMCC20628_RS02980 (WP_047032207.1, 196 aa)
  thymidine + ATP = dTMP + ADP + H(+)
- URH1, Pyrimidine-specific ribonucleoside hydrolase (COG1957; EC 3.2.2.8): IMCC20628_RS02950 (WP_052766270.1, 317 aa), IMCC20628_RS10030 (WP_047030094.1, 311 aa), IMCC20628_RS15620 (WP_047030990.1, 321 aa), IMCC20628_RS18620 (WP_047031438.1, 312 aa)
  a pyrimidine ribonucleoside + H2O = a pyrimidine nucleobase + D-ribose
Not found in this genome: PyrR (COG2065), Udk (COG0572), NrdB (COG0208), Udp (COG2820)
